Pathway: Integrin signaling - Enoplosus armatus (old wife)
KEGG pathway earm04518
Organism: Enoplosus armatus (old wife) (Eukaryotes > Animals > Fishes > other Teleostei)
Genes are placed on KEGG's reference pathway by orthology. The organism may not use every step.
Only part of this genome's gene assignments is listed here.

## Interactions and regulation (reference wiring, genes placed by orthology)
* lamc3 group (lamc3, lamb4, lama2, lama1, lama5, lama4, lamb1a, lamb1b, lamb2l, lamb2, lamb3, lamc1, lamc2, 139296058 [LAMA3_5]) activates itga3b/139300305 [ITGA3].
* fn1b/139292900 [FN1] activates itga5/139282364 [ITGA5].
* fn1b/139292900 [FN1] activates itgav.
* col1a2 group (col1a2, col1a1a, col1a1b, col2a1b, col2a1a, col4a4, col4a3, col4a2, col4a1, col4a6, col4a5, col6a3, col6a1, col6a2, col9a3, col9a1b, col9a1c, col9a2, col9a1a, 139296033 [COL4A], 139296034 [COL4A], 139290271 [COL6A], 139290437 [COL6A], 139292795 [COL6A]) activates itga1.
* lamc3 group activates itga1.
* col1a2 group activates itga2.2.
* lamc3 group activates itga2.2.
* chad activates itga2.2.
* 139286581 [RELN] activates itga3b/139300305 [ITGA3].
* thbs1b/139298060 [THBS1] activates itga3b/139300305 [ITGA3].
* lamc3 group activates itga6a.
* fgb group (fgb, fgg, 139305923 [FGA], 139296557 [FGG]) activates the complex of itgam.3 + itgb2.
* fn1b/139292900 [FN1] activates itga8.
* vtna/vtnb activates itga8.
* fbn1 activates itga5/139282364 [ITGA5].
* thbs1b/139298060 [THBS1] activates itga5/139282364 [ITGA5].
* vtna/vtnb activates itgav.
* vtna/vtnb activates the complex of itgav + itgb3a/139303866 [ITGB3].
* fn1b/139292900 [FN1] activates the complex of itgav + itgb3a/139303866 [ITGB3].
* vwf activates the complex of itgav + itgb3a/139303866 [ITGB3].
* col1a2 group activates itga10.
* col1a2 group activates itga11a/itga11b.
* lamc3 group activates itga7.
* lamc3 group activates the complex of itga6a + itgb4.
* fn1b/139292900 [FN1] activates itga4.
* fn1b/139292900 [FN1] activates itga4.
* thbs1b/139298060 [THBS1] activates itga4.
* fgb group activates itgb2.
* fgb group activates itgb2.
* The complex of npnta/139305562 [NPNT] + frem2b group (frem2b, frem1b, frem2a, frem1a) + fras1 activates itga8.
* fn1b/139292900 [FN1] activates the complex of itga2b + itgb3a/139303866 [ITGB3].
* vwf activates the complex of itga2b + itgb3a/139303866 [ITGB3].
* thbs1b/139298060 [THBS1] activates the complex of itga2b + itgb3a/139303866 [ITGB3].
* fgb group activates the complex of itga2b + itgb3a/139303866 [ITGB3].
* thbs1b/139298060 [THBS1] activates the complex of itgav + itgb3a/139303866 [ITGB3].
* vtna/vtnb activates the complex of itgav + itgb5.
* fgb group activates the complex of itgav + itgb3a/139303866 [ITGB3].
* tgfb1a activates the complex of itgav + itgb5.
* fn1b/139292900 [FN1] activates itgb2.
* vtna/vtnb activates the complex of itga2b + itgb3a/139303866 [ITGB3].
* fn1b/139292900 [FN1] activates the complex of itgb6 + itgav.
* fn1b/139292900 [FN1] activates the complex of itgb8 + itgav.
* tgfb1a activates the complex of itgb6 + itgav.
* tgfb1a activates the complex of itgb8 + itgav.
* chad group (lamc3, chad, col1a2, col1a1a, col1a1b, col2a1b, col2a1a, col4a4, col4a3, col4a2, col4a1, col4a6, col4a5, col6a3, col6a1, col6a2, col9a3, col9a1b, col9a1c, col9a2, col9a1a, frem2b, frem1b, frem2a, frem1a, fbn1, fgb, fgg, lamb4, fn1b, npnta, lama2, lama1, lama5, lama4, lamb1a, lamb1b, lamb2l, lamb2, lamb3, lamc1, lamc2, tgfb1a, thbs1b, vtna, vtnb, vwf, fras1, 139296033 [COL4A], 139296034 [COL4A], 139290271 [COL6A], 139290437 [COL6A], 139292795 [COL6A], 139305923 [FGA], 139296557 [FGG], 139292900 [FN1], 139305562 [NPNT], 139296058 [LAMA3_5], 139286581 [RELN], 139298060 [THBS1]) activates the complex of itgb2 group (itgb2, itgb3a, itgb4, itgb5, itgb6, itgb8, 139303866 [ITGB3]) + itga11a group (itga11a, itga11b, itga6a, itga1, itga2.2, itga2b, itga3b, itga4, itga5, itga7, itga9, itgam.3, itgav, itga10, itga8, 139300305 [ITGA3], 139282364 [ITGA5], 139296687 [ITGAL]).
* The complex of itgb2 group + itga11a group activates flna, tln2b/tln2a/tln1, actn4/actn1, fermt3b, the complex of parvb/parvaa/parvg + ilk/139285164 [ILK], ptk2aa/139289703 [PTK2] and src/139282827 [SRC].
* tln2b/tln2a/tln1 activates actb1/actb2/139283611 [ACTB_G1].
* flna activates actb1/actb2/139283611 [ACTB_G1].
* The complex of parvb/parvaa/parvg + ilk/139285164 [ILK] activates actb1/actb2/139283611 [ACTB_G1] and arhgef6.
* arhgef6 activates rac1b/rac1a/rac2.
* rac1b/rac1a/rac2 indirectly activates actb1/actb2/139283611 [ACTB_G1].
* actn4/actn1 activates actb1/actb2/139283611 [ACTB_G1].
* src/139282827 [SRC] activates pik3r3b group (pik3r3b, pik3r2, pik3r1, pik3cb, pik3ca, pik3cd, 139283885 [PIK3R1_2_3], 139287461 [PIK3R1_2_3], 139296113 [PIK3R1_2_3], 139296631 [PIK3CA_B_D], 139305588 [PIK3CA_B_D]).
* pik3r3b group indirectly activates akt2 group (akt2, akt3b, akt3a, akt1, 139295715 [AKT]).
* akt2 group activates mtor by phosphorylation.
* ptk2aa/139289703 [PTK2] activates pik3r3b group.
* ilk/139285164 [ILK] inhibits gsk3ba by phosphorylation.
* ilk/139285164 [ILK] activates akt2 group by phosphorylation.
* gsk3ba inhibits ctnnb1/139298515 [CTNNB1] by phosphorylation.
* ctnnb1/139298515 [CTNNB1] indirectly activates ccnd1 group (ccnd1, ccnd2a, ccndx, ccnd3, 139286540 [CCND1], 139304993 [CCND2]).
* egf group (egf, vegfd, vegfc, hgfb, hgfa, igf3, igf1, pdgfab, pgfb, pdgfd, pdgfc, vegfaa, vegfba, vegfab, 139306694 [VEGFC_D], 139292945 [PDGFA], 139302577 [PGF]) activates egfra group (egfra, erbb2, kdrl, flt1, flt4, igf1rb, igf1ra, kdr, met, pdgfra, pdgfrb, 139304162 [EGFR], 139294990 [PDGFRB]).

## Genes
* pik3cb (139285900): phosphatidylinositol-4,5-bisphosphate 3-kinase catalytic subunit alpha/beta/delta [K00922; EC 2.7.1.153]
* pik3ca (139287315): phosphatidylinositol-4,5-bisphosphate 3-kinase catalytic subunit alpha/beta/delta [K00922; EC 2.7.1.153]
* pik3cd (139288437): phosphatidylinositol-4,5-bisphosphate 3-kinase catalytic subunit alpha/beta/delta [K00922; EC 2.7.1.153]
* 139296631: phosphatidylinositol-4,5-bisphosphate 3-kinase catalytic subunit alpha/beta/delta [K00922; EC 2.7.1.153]
* 139305588: phosphatidylinositol-4,5-bisphosphate 3-kinase catalytic subunit alpha/beta/delta [K00922; EC 2.7.1.153]
* ctnnb1 (139289682): catenin beta 1 [K02105]
* 139298515: catenin beta 1 [K02105]
* 139283885: phosphoinositide-3-kinase regulatory subunit alpha/beta/delta [K02649]
* pik3r3b (139287330): phosphoinositide-3-kinase regulatory subunit alpha/beta/delta [K02649]
* 139287461: phosphoinositide-3-kinase regulatory subunit alpha/beta/delta [K02649]
* pik3r2 (139295979): phosphoinositide-3-kinase regulatory subunit alpha/beta/delta [K02649]
* 139296113: phosphoinositide-3-kinase regulatory subunit alpha/beta/delta [K02649]
* pik3r1 (139300889): phosphoinositide-3-kinase regulatory subunit alpha/beta/delta [K02649]
* gsk3ba (139292028): glycogen synthase kinase 3 beta [K03083; EC 2.7.11.26]
* vwf (139286928): von Willebrand factor [K03900]
* 139305923: fibrinogen alpha chain [K03903]
* fgb (139305900): fibrinogen beta chain [K03904]
* fgg (139296003): fibrinogen gamma chain [K03905]
* 139296557: fibrinogen gamma chain [K03905]
* egf (139291464): epidermal growth factor [K04357]
* 139292945: platelet-derived growth factor subunit A [K04359]
* pdgfab (139300105): platelet-derived growth factor subunit A [K04359]
* egfra (139296612): epidermal growth factor receptor [K04361; EC 2.7.10.1]
* 139304162: epidermal growth factor receptor [K04361; EC 2.7.10.1]
* pdgfra (139288273): platelet-derived growth factor receptor alpha [K04363; EC 2.7.10.1]
* rac1b (139300234): Ras-related C3 botulinum toxin substrate 1 [K04392]
* rac1a (139303337): Ras-related C3 botulinum toxin substrate 1 [K04392]
* flna (139288949): filamin-A [K04437]
* akt2 (139285647): RAC serine/threonine-protein kinase [K04456; EC 2.7.11.1]
* akt3b (139290250): RAC serine/threonine-protein kinase [K04456; EC 2.7.11.1]
* akt3a (139294334): RAC serine/threonine-protein kinase [K04456; EC 2.7.11.1]
* 139295715: RAC serine/threonine-protein kinase [K04456; EC 2.7.11.1]
* akt1 (139297832): RAC serine/threonine-protein kinase [K04456; EC 2.7.11.1]
* ccnd1 (139282719): G1/S-specific cyclin-D1 [K04503]
* 139286540: G1/S-specific cyclin-D1 [K04503]
* erbb2 (139303768): receptor tyrosine-protein kinase erbB-2 [K05083; EC 2.7.10.1]
* igf1rb (139283223): insulin-like growth factor 1 receptor [K05087; EC 2.7.10.1]
* igf1ra (139286459): insulin-like growth factor 1 receptor [K05087; EC 2.7.10.1]
* pdgfrb (139291521): platelet-derived growth factor receptor beta [K05089; EC 2.7.10.1]
* 139294990: platelet-derived growth factor receptor beta [K05089; EC 2.7.10.1]
* kdrl (139291182): FMS-like tyrosine kinase 1 [K05096; EC 2.7.10.1]
* flt1 (139303961): FMS-like tyrosine kinase 1 [K05096; EC 2.7.10.1]
* flt4 (139291033): FMS-like tyrosine kinase 4 [K05097; EC 2.7.10.1]
* kdr (139287394): kinase insert domain protein receptor [K05098; EC 2.7.10.1]
* met (139286518): proto-oncogene tyrosine-protein kinase Met [K05099; EC 2.7.10.1]
* vegfaa (139289983): vascular endothelial growth factor A [K05448]
* vegfba (139291625): vascular endothelial growth factor A [K05448]
* vegfab (139301994): vascular endothelial growth factor A [K05448]
* vegfd (139288052): vascular endothelial growth factor C/D [K05449]
* vegfc (139301437): vascular endothelial growth factor C/D [K05449]
* 139306694: vascular endothelial growth factor C/D [K05449]
* pdgfd (139285821): platelet derived growth factor C/D [K05450]
* pdgfc (139291581): platelet derived growth factor C/D [K05450]
* igf3 (139289411): insulin-like growth factor 1 [K05459]
* igf1 (139305110): insulin-like growth factor 1 [K05459]
* hgfb (139286252): hepatocyte growth factor [K05460]
* hgfa (139305015): hepatocyte growth factor [K05460]
* lamc1 (139296062): laminin, gamma 1 [K05635]
* lamb1a (139286065): laminin, beta 1 [K05636]
* lamb1b (139304777): laminin, beta 1 [K05636]
* lama2 (139301888): laminin, alpha 1/2 [K05637]
* lama1 (139304582): laminin, alpha 1/2 [K05637]
* 139283611: actin beta/gamma 1 [K05692]
* actb1 (139291201): actin beta/gamma 1 [K05692]
* actb2 (139299612): actin beta/gamma 1 [K05692]
* actn4 (139285828): actinin alpha 1/4 [K05699]
* actn1 (139297248): actinin alpha 1/4 [K05699]
* 139282827: tyrosine-protein kinase Src [K05704; EC 2.7.10.2]
* src (139289288): tyrosine-protein kinase Src [K05704; EC 2.7.10.2]
* fn1b (139289317): fibronectin 1 [K05717]
* 139292900: fibronectin 1 [K05717]
* 139296687: integrin alpha L [K05718]
* 139289703: focal adhesion kinase 1 [K05725; EC 2.7.10.2]
* ptk2aa (139298549): focal adhesion kinase 1 [K05725; EC 2.7.10.2]
* arhgef6 (139290982): Rho guanine nucleotide exchange factor 6 [K05729]
* col1a2 (139299445): collagen type I alpha [K06236]
* col1a1a (139300261): collagen type I alpha [K06236]
* col1a1b (139303222): collagen type I alpha [K06236]
* col4a4 (139285044): collagen type IV alpha [K06237]
* col4a3 (139285053): collagen type IV alpha [K06237]
* col4a2 (139292639): collagen type IV alpha [K06237]
* col4a1 (139292640): collagen type IV alpha [K06237]
* 139296033: collagen type IV alpha [K06237]
* 139296034: collagen type IV alpha [K06237]
* col4a6 (139305626): collagen type IV alpha [K06237]
* col4a5 (139305639): collagen type IV alpha [K06237]
* 139290271: collagen type VI alpha [K06238]
* 139290437: collagen type VI alpha [K06238]
* col6a3 (139292047): collagen type VI alpha [K06238]
* 139292795: collagen type VI alpha [K06238]
* col6a1 (139296750): collagen type VI alpha [K06238]
* col6a2 (139297102): collagen type VI alpha [K06238]
* lama5 (139288583): laminin, alpha 3/5 [K06240]
* 139296058: laminin, alpha 3/5 [K06240]
* lama4 (139302146): laminin, alpha 4 [K06241]
* lamb2l (139289232): laminin, beta 2 [K06243]
* lamb2 (139289365): laminin, beta 2 [K06243]
* lamb3 (139282654): laminin, beta 3 [K06244]
* lamb4 (139286191): laminin, beta 4 [K06245]
* lamc2 (139296770): laminin, gamma 2 [K06246]
* lamc3 (139301182): laminin, gamma 3 [K06247]
* chad (139303002): chondroadherin [K06248]
* 139286581: reelin [K06249; EC 3.4.21.-]
* vtna (139285623): vitronectin [K06251]
* vtnb (139295615): vitronectin [K06251]
* tln2b (139287189): talin [K06271]
* tln2a (139289590): talin [K06271]
* tln1 (139301781): talin [K06271]
* 139285164: integrin-linked kinase [K06272; EC 2.7.11.1]
* ilk (139295108): integrin-linked kinase [K06272; EC 2.7.11.1]
* parvb (139286166): parvin [K06275]
* parvaa (139286400): parvin [K06275]
* parvg (139286977): parvin [K06275]
* itgam.3 (139303076): integrin alpha M [K06461]
* itgb2 (139292166): integrin beta 2 [K06464]
* itga2b (139299923): integrin alpha 2B [K06476]
* itga1 (139301343): integrin alpha 1 [K06480]
* itga2.2 (139283805): integrin alpha 2 [K06481]
* 139300305: integrin alpha 3 [K06482]
* itga3b (139303355): integrin alpha 3 [K06482]
* itga4 (139292579): integrin alpha 4 [K06483]
* 139282364: integrin alpha 5 [K06484]
* itga5 (139288423): integrin alpha 5 [K06484]
* itga6a (139292069): integrin alpha-6 isoform X1 [K06485]
* itgav (139291967): integrin alpha V [K06487]
* itgb3a (139299962): integrin beta 3 [K06493]
* 139303866: integrin beta 3 [K06493]
* itgb4 (139303010): integrin beta 4 [K06525]
* itga7 (139282385): integrin alpha 7 [K06583]
* itga8 (139289696): integrin alpha 8 [K06584]
* itga9 (139293880): integrin alpha 9 [K06585]
* itga10 (139290592): integrin alpha 10 [K06586]
* itga11a (139281994): integrin alpha 11 [K06587]
* itga11b (139286457): integrin alpha 11 [K06587]
* itgb5 (139292034): integrin beta 5 [K06588]
* itgb6 (139300741): integrin beta 6 [K06589]
* itgb8 (139299329): integrin beta 8 [K06591]
* npnta (139294106): nephronectin [K06824]
* 139305562: nephronectin [K06824]
* fbn1 (139282428): fibrillin 1 [K06825]
* mtor (139289432): serine/threonine-protein kinase mTOR [K07203; EC 2.7.11.1]
* rac2 (139303513): Ras-related C3 botulinum toxin substrate 2 [K07860]
* col9a3 (139289428): collagen type IX alpha [K08131]
* col9a1b (139294305): collagen type IX alpha [K08131]
* col9a1c (139299275): collagen type IX alpha [K08131]
* col9a2 (139299384): collagen type IX alpha [K08131]
* col9a1a (139303168): collagen type IX alpha [K08131]
* ccnd2a (139286538): G1/S-specific cyclin-D2 [K10151]
* ccndx (139300821): G1/S-specific cyclin-D2 [K10151]
* 139304993: G1/S-specific cyclin-D2 [K10151]
* ccnd3 (139283123): G1/S-specific cyclin-D3 [K10152]
* tgfb1a (139284886): transforming growth factor beta-1 [K13375]
* 139298060: thrombospondin 1 [K16857]
* thbs1b (139301850): thrombospondin 1 [K16857]
* pgfb (139297663): placenta growth factor [K16859]
* 139302577: placenta growth factor [K16859]
* fermt3b (139290914): kindlin 3 [K17084]
* col2a1b (139282825): collagen type II alpha [K19719]
* col2a1a (139288997): collagen type II alpha [K19719]
* fras1 (139284009): extracelluar matrix protein FRAS1 [K23379]
* frem2b (139285204): FRAS1-related extracelluar matrix protein 1/2 [K23380]
* frem1b (139287556): FRAS1-related extracelluar matrix protein 1/2 [K23380]
* frem2a (139295134): FRAS1-related extracelluar matrix protein 1/2 [K23380]
* frem1a (139305765): FRAS1-related extracelluar matrix protein 1/2 [K23380]
